CRISPR-Cas system in Flavivirga eckloniae ECD14

Genome GCF_002886045.1 (Bacteroidota); 1 of 46 orthologous groups present.

- Csa3, CRISPR-associated protein Csa3, CARF domain (COG3415): C1H87_RS02590 (WP_102754320.1, 393 aa)
Not found in this genome: Cas3 (COG1203), Csm5 (COG1332), Cmr4 (COG1336), Csm3 (COG1337), Cas2 (COG1343), Cas10 (COG1353), Cmr1 (COG1367), Csm2 (COG1421), Cas4 (COG1468), Csx1 (COG1517), Cas1 (COG1518), Csm4 (COG1567), Cas6 (COG1583), Cmr6 (COG1604), Cas5 (COG1688), Cmr3 (COG1769), Cas7 (COG1857), Cas3 (COG2254), Cmr5 (COG3337), Cas9 (COG3513), Cas7 (COG3649), Csm6 (COG4006), Cas4 (COG4343), Cas6a (COG5551), Cas10d (COG5930), Cas12a (COG5931), Cas3f (COG5932), Cas5f (COG5933), Cas6e (COG5934), Cas6f (COG5935), Cas7f (COG5936), Cas8a4 (COG5937), Cas8b1 (COG5938), Cas8b2 (COG5939), Cas8b3 (COG5940), Cas8c (COG5941), Cas8e (COG5942), Cas8f (COG5943), Cas8g1 (COG5944), Csb1gr7 (COG5945), Csb5gr5 (COG5946), Csc1gr5 (COG5947), Csc2gr7 (COG5948), Cse2gr11 (COG5949), Csx10gr5 (COG5950)
